MapMan bin: Protein homeostasis > proteolysis > metallopeptidase activities > aminopeptidase activities
Species: Punica granatum
Database: MapMan bin assignment (PLAZA 5.0)
Identifier: 19.4.5.6
Parent bin: Protein homeostasis > proteolysis > metallopeptidase activities
Child terms with annotated genes: Protein homeostasis > proteolysis > metallopeptidase activities > aminopeptidase activities > M24-class methionyl aminopeptidase (MAP1) (3); Protein homeostasis > proteolysis > metallopeptidase activities > aminopeptidase activities > M24-class methionyl aminopeptidase (MAP2) (1); Protein homeostasis > proteolysis > metallopeptidase activities > aminopeptidase activities > M17-class leucyl aminopeptidase (LAP) (1); Protein homeostasis > proteolysis > metallopeptidase activities > aminopeptidase activities > M18-class aspartyl aminopeptidase (DAP) (2); Protein homeostasis > proteolysis > metallopeptidase activities > aminopeptidase activities > M1-class neutral/aromatic-hydroxyl amino acid aminopeptidase (5); Protein homeostasis > proteolysis > metallopeptidase activities > aminopeptidase activities > M20-class IAA-amino acid hydrolase (8)

Protein homeostasis > proteolysis > metallopeptidase activities > aminopeptidase activities > M24-class methionyl aminopeptidase (MAP1) (3):
- PGR031G1651
- PGR042G1031
- PGR119G0921

Protein homeostasis > proteolysis > metallopeptidase activities > aminopeptidase activities > M24-class methionyl aminopeptidase (MAP2) (1):
PGR042G1967

Protein homeostasis > proteolysis > metallopeptidase activities > aminopeptidase activities > M17-class leucyl aminopeptidase (LAP) (1):
PGR142G0019

Protein homeostasis > proteolysis > metallopeptidase activities > aminopeptidase activities > M18-class aspartyl aminopeptidase (DAP) (2):
- PGR083G1818
- PGR044G1463

Protein homeostasis > proteolysis > metallopeptidase activities > aminopeptidase activities > M1-class neutral/aromatic-hydroxyl amino acid aminopeptidase (5):
- PGR031G0275
- PGR044G0384
- PGR044G2139
- PGR044G2316
- PGR102G2793

Protein homeostasis > proteolysis > metallopeptidase activities > aminopeptidase activities > M20-class IAA-amino acid hydrolase (8):
- PGR044G0365
- PGR102G0374
- PGR102G0617
- PGR102G0751
- PGR102G2211
- PGR142G1989
- PGR142G2153
- PGR142G3818
